A KEGG organism pathway
Organism: Propioniciclava coleopterorum (Prokaryotes > Bacteria > Actinomycetota > Propioniciclava)
The steps and any description are KEGG's general ones. This genome's genes are matched to them by orthology.
Only part of this genome's gene assignments is listed here.

[Reactions]
- cis,cis-Muconate <=> (S)-5-Oxo-2,5-dihydrofuran-2-acetate (R06989, EC 5.5.1.1). Catalysed by muconate cycloisomerase: G7070_17325.
- 4-Hydroxy-2-oxopentanoate => Acetaldehyde + Pyruvate. Acetaldehyde + Pyruvate <=> 4-Hydroxy-2-oxopentanoate (R00750, EC 4.1.3.39). Catalysed by 4-hydroxy 2-oxovalerate aldolase: dmpG (G7070_02140).
- Acetaldehyde <=> Acetyl-CoA. Acetaldehyde + CoA + NAD+ <=> Acetyl-CoA + NADH + H+ (R00228, EC 1.2.1.10). Catalysed by acetaldehyde dehydrogenase: G7070_02145.
- Acetoacetyl-CoA => Acetyl-CoA. 2 Acetyl-CoA <=> CoA + Acetoacetyl-CoA (R00238, EC 2.3.1.9). Catalysed by acetyl-CoA C-acetyltransferase: G7070_13090.
- Glutaconyl-1-CoA => Crotonoyl-CoA. Glutaconyl-1-CoA <=> Crotonoyl-CoA + CO2 (R03028, EC 1.3.8.6, 7.2.4.5). Catalysed by carboxybiotin decarboxylase: G7070_13040.

This pathway is Benzoate degradation - Propioniciclava coleopterorum.
KEGG pathway prv00362
Class: Metabolism > Xenobiotics biodegradation and metabolism
